# Amino acid metabolism > degradation > gamma-aminobutyrate (GABA)

Organism: Actinidia chinensis
Source: MapMan bin assignment (PLAZA 5.0)

Amino acid metabolism > degradation > gamma-aminobutyrate (GABA) > gamma-aminobutyric acid pyruvate transaminase (1):
Actinidia35161

Amino acid metabolism > degradation > gamma-aminobutyrate (GABA) > gamma-hydroxybutyrate formation (3):
Actinidia09037, Actinidia23819, Actinidia34518

Identifier: 4.2.2
Parent bin: Amino acid metabolism > degradation
Child terms with annotated genes: Amino acid metabolism > degradation > gamma-aminobutyrate (GABA) > gamma-aminobutyric acid pyruvate transaminase (1); Amino acid metabolism > degradation > gamma-aminobutyrate (GABA) > gamma-hydroxybutyrate formation (3)
